CDP-diacylglycerol biosynthesis in Acinetobacter qingfengensis

Class: Phospholipid metabolism. Proteins placed by automatic annotation (unreviewed entries).

Sub-pathway: CDP-diacylglycerol from sn-glycerol 3-phosphate
Step 1 of 3: glycerol-3-phosphate 1-O-acyltransferase (EC 2.3.1.15). Genes: plsB (BJI46_04150, A0A1E7R2X5)
  sn-glycerol 3-phosphate + an acyl-CoA = a 1-acyl-sn-glycero-3-phosphate + CoA [RHEA:15325]
Step 3 of 3: phosphatidate cytidylyltransferase (EC 2.7.7.41). Genes: BJI46_08970 (A0A1E7REC7)
  a 1,2-diacyl-sn-glycero-3-phosphate + CTP + H(+) = a CDP-1,2-diacyl-sn-glycerol + diphosphate [RHEA:16229]
